Organism: Sesamum indicum
Source: PlantRegMap
Method: promoter scan with the factor's binding motif, no further support

Genes with the motif in their promoter (304):
LOC105155253, LOC105155386, LOC105155400, LOC105155401, LOC105155407, LOC105155442, LOC105155515, LOC105155641, LOC105155664, LOC105155801, LOC105156072, LOC105156142, LOC105156423, LOC105156776, LOC105156952, LOC105156954, LOC105156985, LOC105157138, LOC105157207, LOC105157339, LOC105157404, LOC105157485, LOC105157653, LOC105157806, LOC105157865,
LOC105157873, LOC105157882, LOC105158092, LOC105158119, LOC105158187, LOC105158205, LOC105158267, LOC105158469, LOC105158676, LOC105158755, LOC105158883, LOC105158915, LOC105159009, LOC105159064, LOC105159143, LOC105159217, LOC105159282, LOC105159331, LOC105159353, LOC105159468, LOC105159489, LOC105159659, LOC105159732, LOC105159772, LOC105160123,
LOC105160134, LOC105160176, LOC105160233, LOC105160487, LOC105160551, LOC105160614, LOC105160695, LOC105160744, LOC105160831, LOC105160838, LOC105160846, LOC105161086, LOC105161189, LOC105161321, LOC105161466, LOC105161470, LOC105161500, LOC105161521, LOC105161533, LOC105161585, LOC105161704, LOC105161819, LOC105161863, LOC105161900, LOC105162038,
LOC105162166, LOC105162172, LOC105162178, LOC105162195, LOC105162369, LOC105162391, LOC105162470, LOC105162491, LOC105162741, LOC105162979, LOC105162981, LOC105163005, LOC105163046, LOC105163070, LOC105163165, LOC105163297, LOC105163348, LOC105163406, LOC105163494, LOC105163523, LOC105163792, LOC105163969, LOC105164071, LOC105164257, LOC105164319,
LOC105164325, LOC105164360, LOC105164501, LOC105164572, LOC105164675, LOC105164705, LOC105164717, LOC105164727, LOC105164809, LOC105164861, LOC105165080, LOC105165159, LOC105165203, LOC105165271, LOC105165287, LOC105165385, LOC105165787, LOC105165837, LOC105165875, LOC105166108, LOC105166154, LOC105166159, LOC105166195, LOC105166317, LOC105166328,
LOC105166351, LOC105166440, LOC105166605, LOC105166710, LOC105166754, LOC105166772, LOC105166839, LOC105166945, LOC105167040, LOC105167091, LOC105167114, LOC105167231, LOC105167308, LOC105167371, LOC105167374, LOC105167392, LOC105167450, LOC105167572, LOC105167639, LOC105167908, LOC105167947, LOC105167998, LOC105168056, LOC105168431, LOC105168542,
LOC105168569, LOC105168602, LOC105168627, LOC105168704, LOC105168810, LOC105169069, LOC105169130, LOC105169207, LOC105169307, LOC105169321, LOC105169429, LOC105169460, LOC105169562, LOC105169573, LOC105169679, LOC105169823, LOC105169867, LOC105170014, LOC105170027, LOC105170184, LOC105170200, LOC105170201, LOC105170229, LOC105170324, LOC105170402,
LOC105170450, LOC105170460, LOC105170550, LOC105170591, LOC105170614, LOC105170767, LOC105170862, LOC105170881, LOC105171088, LOC105171361, LOC105171406, LOC105171475, LOC105171716, LOC105171816, LOC105171852, LOC105171861, LOC105171886, LOC105172003, LOC105172120, LOC105172136, LOC105172216, LOC105172524, LOC105172603, LOC105172637, LOC105172685,
LOC105172696, LOC105172815, LOC105172826, LOC105172835, LOC105172956, LOC105172960, LOC105173039, LOC105173074, LOC105173121, LOC105173125, LOC105173191, LOC105173220, LOC105173288, LOC105173528, LOC105173633, LOC105173683, LOC105173722, LOC105173774, LOC105173994, LOC105174065, LOC105174080, LOC105174188, LOC105174201, LOC105174376, LOC105174421,
LOC105174494, LOC105174587, LOC105174616, LOC105174686, LOC105174740, LOC105174852, LOC105174853, LOC105174902, LOC105174904, LOC105174952, LOC105175077, LOC105175138, LOC105175325, LOC105175584, LOC105175821, LOC105175868, LOC105175903, LOC105175935, LOC105176114, LOC105176186, LOC105176194, LOC105176269, LOC105176271, LOC105176285, LOC105176300,
LOC105176413, LOC105176646, LOC105176818, LOC105176829, LOC105176965, LOC105177147, LOC105177156, LOC105177160, LOC105177189, LOC105177372, LOC105177468, LOC105177567, LOC105177597, LOC105177668, LOC105177742, LOC105177760, LOC105177855, LOC105177936, LOC105177991, LOC105178023, LOC105178083, LOC105178110, LOC105178178, LOC105178204, LOC105178248,
LOC105178318, LOC105178345, LOC105178370, LOC105178553, LOC105178721, LOC105178859, LOC105178874, LOC105178944, LOC105179129, LOC105179193, LOC105179218, LOC105179331, LOC105179368, LOC105179440, LOC105179490, LOC105179618, LOC105179731, LOC105179814, LOC105179819, LOC105180004, LOC105180039, LOC105180080, LOC105180334, TRNAE-CUC, TRNAG-GCC,
TRNAM-CAU, TRNAS-AGA, TRNAT-AGU, TRNAV-AAC

Regulon: LOC105159143 targets
Product: putative WRKY transcription factor 7
